EMBL GEMs Agrococcus lahaulensis DSM 17612, a genome-scale metabolic model of Agrococcus lahaulensis DSM 17612: subsystems with one or two reactions
The model file names no subsystems; reactions are grouped by the subsystem or pathway that their identifiers have in BiGG, VMH, KEGG or MetaCyc, so a group may be only a fragment of its pathway.

1. 3 Hydroxyacyl ACPCoA Transacylase
   (R)-3-Hydroxyoctanoyl-[acyl-carrier protein] + CoA <=> Acyl carrier protein + (R)-Hydroxyoctanoyl-CoA  (cytosol)
2. 3R  3 Hydroxyacyl CoANADP oxidoreductase, EC 1.1.1.36
   3-Oxooctanoyl-CoA + H+ + NADPH <=> NADP+ + (R)-Hydroxyoctanoyl-CoA  (cytosol)
Subsystem: PHAs Metabolism

1. 3-oxoadipyl-CoA thiolase, EC 2.3.1.174
   CoA + 3-Oxoadipyl-CoA => Acetyl-CoA + Succinyl-CoA  (cytosol)
   Genes: WP_026372872.1
Subsystem: Benzoate degradation

1. Phosphoacetylglucosamine mutase, EC 5.4.2.3
   N-Acetyl-D-glucosamine 6-phosphate <=> N-Acetyl-D-glucosamine 1-phosphate  (cytosol)
   Genes: WP_026374232.1
Subsystem: Aminosugars metabolism

1. Acetyl-CoA synthase (propionate), EC 6.2.1.17
   ATP + CoA + Propionate (n-C3:0) => AMP + Propanoyl-CoA + Diphosphate  (cytosol)
   Genes: WP_026372599.1 or WP_026373137.1
2. (S)-Methylmalonate semialdehyde:NAD+ oxidoreductase (CoA-propanoylating), EC 1.2.1.27
   CoA + NAD+ + (S)-Methylmalonate semialdehyde => CO2 + NADH + Propanoyl-CoA  (cytosol)
   Genes: WP_026373120.1 or WP_084155137.1
Subsystem: Propanoate metabolism

1. Acylphosphatase (2), EC 3.6.1.7
   Acetyl phosphate + H2O => Acetate + H+ + Phosphate  (cytosol)
   Genes: WP_026373500.1
Subsystem: Pyruvate Met

1. Deoxycytidine kinase, EC 2.7.1.145, 2.7.1.213, 2.7.1.74
   ATP + Deoxycytidine => ADP + DCMP + H+  (cytosol)
Subsystem: Nucleotides and nucleic acids

1. Adenylate kinase (Inorganic triphosphate), EC 2.7.4.3
   AMP + Inorganic triphosphate <=> ADP + Diphosphate  (cytosol)
   Genes: WP_026374216.1
2. CTP synthase  NH3, EC 6.3.4.2
   ATP + Ammonium + UTP => ADP + CTP + 2 H+ + Phosphate  (cytosol)
   Genes: WP_026374111.1
Subsystem: Nucleotide Metabolism

1. Phosphoribosylaminoimidazole carboxylase, EC 4.1.1.21
   5-amino-1-(5-phospho-D-ribosyl)imidazole + CO2 <=> 5-amino-1-(5-phospho-D-ribosyl)imidazole-4-carboxylate + H+  (cytosol)
   Genes: (WP_026373588.1 and WP_035254258.1) or (WP_035254258.1 and WP_051222961.1)
Subsystem: IMP Biosynthesis

1. Alcohol dehydrogenase  glycerol  NADP, EC 1.1.1.72
   D-Glyceraldehyde + H+ + NADPH => Glycerol + NADP+  (cytosol)
   Genes: WP_026374029.1
2. D-Glyceraldehyde dehydrogenase, EC 1.2.1.3
   D-Glyceraldehyde + H2O + NAD+ => (R)-Glycerate + 2 H+ + NADH  (cytosol)
   Genes: WP_026374061.1 or WP_084155148.1
Subsystem: Glycerolipid metabolism

1. S-adenosylmethione:2-demthylmenaquinone methyltransferase (menaquinone 8)
   2-Demethylmenaquinone 8 + S-Adenosyl-L-methionine + H+ => S-Adenosyl-L-homocysteine + Menaquinol 8  (cytosol)
   Genes: WP_026372656.1
Subsystem: Ubiquinone Biosynthesis

1. Amylose hydrolysis by alpha-1,4-amylase
   199 H2O + Amylose (n=300 repeat units, alpha-1,4-glc) => 100 D-Glucose + 100 Maltose  (extracellular space)
   Genes: WP_084155215.1
Subsystem: Starch metabolism

1. B alanine pyruvate aminotransferase, EC 2.6.1.18
   Beta-Alanine + Pyruvate <=> L-Alanine + Malonate semialdehyde  (cytosol)
Subsystem: beta-Alanine metabolism

1. Betaine-aldehyde dehydrogenase, EC 1.2.1.8
   Betaine aldehyde + H2O + NAD+ => Glycine betaine + 2 H+ + NADH  (cytosol)
   Genes: WP_035254758.1
2. Glycine-cleavage complex, EC 1.4.4.2
   Glycine + H+ + Lipoylprotein => CO2 + S Aminomethyldihydrolipoylprotein  (cytosol)
   Genes: WP_026373459.1
Subsystem: Glycine, serine and threonine metabolism

1. Betaine-aldehyde dehydrogenase, EC 1.2.1.8
   Betaine aldehyde + H2O + NADP+ => Glycine betaine + 2 H+ + NADPH  (cytosol)
   Genes: WP_035254758.1
Subsystem: Alternate Carbon and Nitrogen source, Amines and Polyamines Metabolism

1. Benzoylsuccinyl-CoA thiolase
   CoA + 4 H+ + O-Succinylbenzoyl-CoA <=> Succinyl-CoA + Benzoyl-CoA  (cytosol)
2. Succinyl:benzoate CoA transferase
   4 H+ + Succinyl-CoA + Benzoate <=> Succinate + Benzoyl-CoA  (cytosol)
Subsystem: Aromatic Compound degradation

1. R R  butanediol dehydrogenase, EC 1.1.1.4
   NAD+ + R R 2 3 Butanediol <=> H+ + NADH + R Acetoin  (cytosol)
   Genes: WP_026373144.1
2. HCO3 equilibration reaction, EC 4.2.1.1
   CO2 + H2O <=> H+ + Bicarbonate  (cytosol)
   Genes: WP_026373030.1 (can also be spontaneous)
Subsystem: Butanoate metabolism

1. Catechol 2 3 dioxygenase, EC 1.13.11.2
   O2 + Catechol => 2-Hydroxymuconate semialdehyde  (cytosol)
   Genes: WP_026373517.1
2. 2 hydroxymuconic semi aldehyde, EC 3.7.1.9
   H2O + 2-Hydroxymuconate semialdehyde => Formate + 2 H+ + 2-Oxopent-4-enoate  (cytosol)
   Genes: WP_026373408.1
Subsystem: Aromatic Compounds Degradation, Toluene Pathway

1. Choline dehydrogenase, EC 1.1.1.1
   Choline + NAD+ => Betaine aldehyde + H+ + NADH  (cytosol)
   Genes: WP_084155106.1
2. D amino acid oxidase, EC 1.4.3.3
   D-Alanine + H2O + O2 => Hydrogen peroxide + Ammonium + Pyruvate  (cytosol)
   Genes: WP_026372885.1
Subsystem: Other Amino Acid Metabolism

1. DCTP deaminase, EC 3.5.4.13
   CTP + H+ + H2O => Ammonium + UTP  (cytosol)
   Genes: WP_026372852.1
Subsystem: Pyrimidine metabolism

1. Dihydroneopterin aldolase
   Dihydroneopterin => Glycolaldehyde + 2 Amino 4 hydroxy 6 hydroxymethyl 7 8 dihydropteridine  (cytosol)
   Genes: WP_051222680.1
Subsystem: Folate biosynthesis

1. DHORD3, EC 1.3.3.1
   (S)-Dihydroorotate + Menaquinone 6 <=> Orotate + Menaquinol 6  (cytosol)
   Genes: WP_051223327.1
Subsystem: UTP/CTP de novo Synthesis

1. GTP cyclohydrolase II
   GTP + 3 H2O => Formate + 2 H+ + Diphosphate + 2 5 Diamino 6 hydroxy 4 5 phosphoribosylamino pyrimidine  (cytosol)
   Genes: WP_026373643.1
2. Diaminohydroxyphosphoribosylaminopyrimidine deaminase
   H+ + H2O + 2 5 Diamino 6 hydroxy 4 5 phosphoribosylamino pyrimidine => 5-Amino-6-(5'-phosphoribosylamino)uracil + Ammonium  (cytosol)
   Genes: WP_026373641.1
Subsystem: Riboflavin metabolism

1. 3-hydroxyacyl-CoA dehydratase (3-hydroxyisobutyryl-CoA) (mitochondria), EC 4.2.1.17
   H2O + 2-Methylprop-2-enoyl-CoA => (S)-3-Hydroxyisobutyryl-CoA  (cytosol)
Subsystem: Valine, leucine and isoleucine degradation

1. D Fructose 1 phosphate D glyceraldehyde 3 phosphate lyase, EC 4.1.2.13
   D-Fructose 1-phosphate <=> Dihydroxyacetone phosphate + D-Glyceraldehyde  (cytosol)
2. L-rhamnose transport via proton symport
   H+ [extracellular space] + L-Rhamnose [extracellular space] => H+ [cytosol] + L-Rhamnose [cytosol]
Subsystem: Fructose and mannose metabolism

1. Glycine cleavage complex, EC 2.1.2.10
   5,6,7,8-Tetrahydrofolate + S Aminomethyldihydrolipoylprotein => 5,10-Methylenetetrahydrofolate + Ammonium + Dihydrolipolprotein  (cytosol)
Subsystem: One carbon pool by folate

1. Beta-glucuronidase (tryptophanyl)
   H2O + Tryptophanyl-beta-D-glucuronide => D-Glucuronate + H+ + L-Tryptophan  (cytosol)
2. Glucuronosyltransferase (tryptophanyl)
   L-Tryptophan + UDP-D-glucuronate <=> UDP + Tryptophanyl-beta-D-glucuronide  (cytosol)
Subsystem: Galactose metabolism

1. Glycolate oxidase, EC 1.1.3.15
   Glycolate + O2 => Glyoxylate + Hydrogen peroxide  (cytosol)
   Genes: WP_026373090.1 or WP_084154899.1
2. Glyoxylate oxidase
   Glyoxylate + H2O + NAD+ => 2 H+ + NADH + Oxalate  (cytosol)
   Genes: WP_026374061.1
Subsystem: Glyoxylate and dicarboxylate metabolism

1. Glycerate kinase, EC 2.7.1.31
   ATP + (R)-Glycerate => 3-Phospho-D-glycerate + ADP + H+  (cytosol)
   Genes: WP_035254777.1
Subsystem: Glyoxylate Metabolism

1. Glycogen hydrolysis by samylases
   1124 H2O + Glycogen (n=1500 repeat units) (glc alpha 1,4/6 glc) => 750 D-Glucose + 375 Maltose  (extracellular space)
   Genes: WP_084155215.1
Subsystem: Glycogen Metabolism

1. Glutathione peridoxase, EC 1.11.1.9
   2 Reduced glutathione + Hydrogen peroxide => Oxidized glutathione + 2 H2O  (cytosol)
   Genes: WP_026373146.1
Subsystem: Glutathione metabolism

1. Potassium transport out via proton antiport
   Potassium [cytosol] + H+ [extracellular space] => H+ [cytosol] + Potassium [extracellular space]
   Genes: WP_026373462.1 or WP_026373463.1 or WP_035254190.1 or WP_051222891.1
Subsystem: Channel-type facilitator

1. LDH D1
   D-Lactate + Menaquinone 6 => Pyruvate + Menaquinol 6  (cytosol)
Subsystem: Respiratory chain

1. Alpha glucosidase, EC 3.2.1.20
   H2O + Maltose => 2 D-Glucose  (cytosol)
   Genes: WP_026372645.1
2. Maltose phosphorylase, EC 2.4.1.8
   Maltose + Phosphate => D-Glucose + Beta D Glucose 1 phosphate  (cytosol)
   Genes: WP_035253975.1
Subsystem: Starch and sucrose metabolism

1. 2C-methyl-D-erythritol 2,4 cyclodiphosphate dehydratase
   2-C-methyl-D-erythritol 2,4-cyclodiphosphate + H+ + Ferredoxin (reduced form 4:2) => 1-hydroxy-2-methyl-2-(E)-butenyl 4-diphosphate + H2O + Ferredoxin (oxidized form 4:2)  (cytosol)
   Genes: WP_021011186.1
2. Phosphopantothenate-cysteine ligase, EC 6.3.2.5
   D-4'-Phosphopantothenate + CTP + L-Cysteine => N-((R)-4-Phosphopantothenoyl)-L-cysteine + CDP + H+ + Phosphate  (cytosol)
   Genes: WP_035254585.1
Subsystem: Vitamins and Cofactor Biosynthesis

1. Myo Inositol 1 phosphate synthase, EC 5.5.1.4
   D-Glucose 6-phosphate => 1D-myo-Inositol 1-phosphate  (cytosol)
   Genes: WP_026372866.1
Subsystem: Inositol phosphate metabolism

1. Methylmalonate-semialdehyde dehydrogenase (propanol), EC 1.2.1.87
   CoA + NAD+ + Propanal <=> H+ + NADH + Propanoyl-CoA  (cytosol)
   Genes: WP_084155137.1
Subsystem: 1 2 Propanediol Catabolism

1. Methylmalonate-semialdehyde dehydrogenase (malonic semialdehyde), EC 1.2.1.27
   CoA + Malonate semialdehyde + NAD+ => Acetyl-CoA + CO2 + NADH  (cytosol)
   Genes: WP_084155137.1
Subsystem: Inositol Metabolism

1. MOTS
   Maltoheptaose => Maltooligosyltrehalose  (cytosol)
   Genes: WP_026373179.1
2. MOTH
   H2O + Maltooligosyltrehalose => Maltopentaose + Trehalose  (cytosol)
   Genes: WP_026373181.1
Subsystem: Sugar Metabolism

1. NAD:FAD oxidoreductase
   FADH2 + 2 NAD+ + Ferredoxin (reduced form 4:2) <=> FAD + 2 NADH + Ferredoxin (oxidized form 4:2)  (cytosol)
   Genes: WP_026373153.1 and WP_026373154.1
Subsystem: Energy Metabolism

1. NAPRTase, EC 2.4.2.11
   H+ + Nicotinate + 5-Phospho-alpha-D-ribose 1-diphosphate => Nicotinate D-ribonucleotide + Diphosphate  (cytosol)
   Genes: WP_035254379.1
Subsystem: Nicotinate and nicotinamide metabolism

1. Ammomnium proton dissociation
   H+ + Ammonia <=> Ammonium  (cytosol)
   Genes: none (spontaneous)
Subsystem: Other

1. Nucleoside-triphosphatase (ATP), EC 3.6.4.9
   ATP + H2O => ADP + H+ + Phosphate  (cytosol)
   Genes: WP_026372841.1 or WP_035254175.1 or WP_051222678.1
2. ATP maintenance requirement, EC 3.6.1.15, 3.6.1.3, 3.6.1.5
   ATP + H2O => ADP + H+ + Phosphate  (cytosol)
   Genes: none (spontaneous)
Subsystem: Biomass and maintenance functions

1. Oxalate decarboxylase, EC 4.1.1.2
   H+ + Oxalate => CO2 + Formate  (cytosol)
Subsystem: Photorespiration/Glyoxylate Degredation

1. Polyphosphate kinase
   ATP + Diphosphate => ADP + Inorganic triphosphate  (cytosol)
   Genes: WP_026372658.1 or WP_026374307.1
2. Polyphosphate kinase
   ATP + Phosphate => ADP + Diphosphate  (cytosol)
   Genes: WP_026372658.1
Subsystem: Respiration

1. 4'-Phosphopantothenate:L-cysteine ligase, EC 6.3.2.5
   D-4'-Phosphopantothenate + ATP + L-Cysteine => N-((R)-4-Phosphopantothenoyl)-L-cysteine + AMP + H+ + Diphosphate  (cytosol)
   Genes: WP_035254585.1
Subsystem: CoA Biosynthesis

1. SHCHCS
   Isochorismate + Succinic semialdehyde => 2-Succinyl-6-hydroxy-2,4-cyclohexadiene-1-carboxylate + Pyruvate  (cytosol)
   Genes: WP_026372659.1
2. SHCHF2
   Fe2+ + Sirohydrochlorin 2 => 2 H+ + Siroheme  (cytosol)
   Genes: WP_026373909.1
Subsystem: Cofactor Metabolism

1. Succinyl-coA reductase (NADPH), EC 1.2.1.76
   H+ + NADPH + Succinyl-CoA <=> CoA + NADP+ + Succinic semialdehyde  (cytosol)
   Genes: WP_021009869.1
Subsystem: Oxidoreduction of electron transfer metabolites

1. DTDP-4-dehydrorhamnose reductase, EC 1.1.1.133
   DTDP-L-rhamnose + NADP+ <=> DTDP-4-dehydro-6-deoxy-L-mannose + H+ + NADPH  (cytosol)
   Genes: WP_035254245.1
Subsystem: Lipopolysaccharide biosynthesis

1. Hydrogen peroxide reductase (thioredoxin), EC 1.11.1.16
   Hydrogen peroxide + Reduced thioredoxin => 2 H2O + Oxidized thioredoxin  (cytosol)
   Genes: (WP_021010593.1 and WP_026373545.1) or (WP_026372782.1 and WP_026373545.1)
Subsystem: Cofactor and Prosthetic Group Metabolism

1. Tryptophan transaminase, EC 2.6.1.27
   2-Oxoglutarate + L-Tryptophan <=> L-Glutamate + Indolepyruvate  (cytosol)
   Genes: WP_026373455.1
Subsystem: Tryptophan metabolism

1. UDP-N-acetyl-D-glucosamine 2-epimerase (Hydrolysis), EC 5.1.3.7
   H2O + UDP-N-acetyl-D-glucosamine => N-Acetyl-D-mannosamine + H+ + UDP  (cytosol)
   Genes: WP_035254697.1
Subsystem: Aminosugar metabolism